# Folate biosynthesis - Thiorhodovibrio winogradskyi
KEGG pathway twg00790
Organism: Thiorhodovibrio winogradskyi (Prokaryotes > Bacteria > other Gammaproteobacteria > Thiorhodovibrio)
The steps and any description are KEGG's general ones. This genome's genes are matched to them by orthology.
Class: Metabolism > Metabolism of cofactors and vitamins

## Tetrahydrofolate biosynthesis, GTP => THF (module M00126, complete in this genome)
1) GTP => Formamidopyrimidine nucleoside triphosphate. GTP + H2O <=> Formamidopyrimidine nucleoside triphosphate (R00428, EC 3.5.4.16). Catalysed by GTP cyclohydrolase IB: folE2 (Thiowin_05091).
2) Formamidopyrimidine nucleoside triphosphate => 2,5-Diaminopyrimidine nucleoside triphosphate. Formamidopyrimidine nucleoside triphosphate + H2O <=> 2,5-Diaminopyrimidine nucleoside triphosphate + Formate (R05046, EC 3.5.4.16). Catalysed by GTP cyclohydrolase IB: folE2.
3) 2,5-Diaminopyrimidine nucleoside triphosphate <=> 2,5-Diamino-6-(5'-triphosphoryl-3',4'-trihydroxy-2'-oxopentyl)-amino-4-oxopyrimidine (R05048, EC 3.5.4.16). Catalysed by GTP cyclohydrolase IB: folE2.
4) 2,5-Diamino-6-(5'-triphosphoryl-3',4'-trihydroxy-2'-oxopentyl)-amino-4-oxopyrimidine => 7,8-Dihydroneopterin 3'-triphosphate. 7,8-Dihydroneopterin 3'-triphosphate + H2O <=> 2,5-Diamino-6-(5'-triphosphoryl-3',4'-trihydroxy-2'-oxopentyl)-amino-4-oxopyrimidine (R04639, EC 3.5.4.16). Catalysed by GTP cyclohydrolase IB: folE2.
5) 7,8-Dihydroneopterin 3'-triphosphate => Dihydroneopterin phosphate. 7,8-Dihydroneopterin 3'-triphosphate + H2O <=> Dihydroneopterin phosphate + Diphosphate (R04638, EC 3.6.1.67). Catalysed by dihydroneopterin triphosphate diphosphatase: nudB (Thiowin_03122).
6) Dihydroneopterin phosphate => 7,8-Dihydroneopterin. Reaction R04621. No gene is listed for this step.
- Alternative to steps 5-6: 7,8-Dihydroneopterin 3'-triphosphate => 7,8-Dihydroneopterin. 7,8-Dihydroneopterin 3'-triphosphate + 3 H2O <=> 7,8-Dihydroneopterin + 3 Orthophosphate (R04620, EC 3.1.3.1). Catalysed by alkaline phosphatase D: phoD (Thiowin_01415), precursor.
7) 7,8-Dihydroneopterin => 6-(Hydroxymethyl)-7,8-dihydropterin. 7,8-Dihydroneopterin <=> Glycolaldehyde + 6-(Hydroxymethyl)-7,8-dihydropterin (R03504, EC 4.1.2.25). Catalysed by 7,8-dihydroneopterin aldolase/epimerase/oxygenase: folB (Thiowin_01903).
8) 6-(Hydroxymethyl)-7,8-dihydropterin => 6-Hydroxymethyl-7,8-dihydropterin diphosphate. ATP + 6-(Hydroxymethyl)-7,8-dihydropterin <=> AMP + 6-Hydroxymethyl-7,8-dihydropterin diphosphate (R03503, EC 2.7.6.3). Catalysed by 2-amino-4-hydroxy-6-hydroxymethyldihydropteridine diphosphokinase: folK_1 (Thiowin_01904), folK_2 (Thiowin_04260).
9) From the product of step 7: 6-(Hydroxymethyl)-7,8-dihydropterin => Dihydropteroate. 6-(Hydroxymethyl)-7,8-dihydropterin + 4-Aminobenzoate <=> Dihydropteroate + H2O (R03066, EC 2.5.1.15). Catalysed by dihydropteroate synthase: folP (Thiowin_03608).
10) From the product of step 8: 6-Hydroxymethyl-7,8-dihydropterin diphosphate => Dihydropteroate. 6-Hydroxymethyl-7,8-dihydropterin diphosphate + 4-Aminobenzoate <=> Diphosphate + Dihydropteroate (R03067, EC 2.5.1.15). Catalysed by dihydropteroate synthase: folP.
11) Dihydropteroate => Dihydrofolate. ATP + Dihydropteroate + L-Glutamate <=> ADP + Orthophosphate + Dihydrofolate (R02237, EC 6.3.2.12, 6.3.2.17). Catalysed by dihydrofolate synthase / folylpolyglutamate synthase: folC (Thiowin_01916).
12) Dihydrofolate <=> Tetrahydrofolate. Tetrahydrofolate + NAD+ <=> Dihydrofolate + NADH + H+ (R00936, EC 1.5.1.3). Catalysed by dihydrofolate reductase: dhfrIII (Thiowin_03795). Alternatively: Tetrahydrofolate + NADP+ <=> Dihydrofolate + NADPH + H+ (R00939, EC 1.5.1.3). Catalysed by dihydrofolate reductase: dhfrIII.

## PreQ1 biosynthesis, GTP => 7-Aminomethyl-7-deazaguanine (module M00988, partly present)
1) GTP => Formamidopyrimidine nucleoside triphosphate. Reaction R00428 (folE2), as in step 1 of module M00126.
2) Formamidopyrimidine nucleoside triphosphate => 2,5-Diaminopyrimidine nucleoside triphosphate. Reaction R05046 (folE2), as in step 2 of module M00126.
3) 2,5-Diaminopyrimidine nucleoside triphosphate => 2,5-Diamino-6-(5'-triphosphoryl-3',4'-trihydroxy-2'-oxopentyl)-amino-4-oxopyrimidine. Reaction R05048 (folE2), as in step 3 of module M00126.
4) 2,5-Diamino-6-(5'-triphosphoryl-3',4'-trihydroxy-2'-oxopentyl)-amino-4-oxopyrimidine => 7,8-Dihydroneopterin 3'-triphosphate. Reaction R04639 (folE2), as in step 4 of module M00126.
5) 7,8-Dihydroneopterin 3'-triphosphate => 6-Carboxy-5,6,7,8-tetrahydropterin. Reaction R09959. No gene is listed for this step.
6) 6-Carboxy-5,6,7,8-tetrahydropterin => 7-Carboxy-7-carbaguanine. 6-Carboxy-5,6,7,8-tetrahydropterin <=> 7-Carboxy-7-carbaguanine + Ammonia (R10002, EC 4.3.99.3). Catalysed by 7-carboxy-7-deazaguanine synthase: queE (Thiowin_00550).
7) 7-Carboxy-7-carbaguanine => 7-Cyano-7-carbaguanine. 2 ATP + Ammonia + 7-Carboxy-7-carbaguanine <=> 2 AMP + 2 Diphosphate + 7-Cyano-7-carbaguanine (R09978, EC 6.3.4.20). Catalysed by 7-cyano-7-deazaguanine synthase: queC (Thiowin_00548).
8) 7-Cyano-7-carbaguanine => 7-Aminomethyl-7-carbaguanine. 7-Aminomethyl-7-carbaguanine + 2 NADP+ <=> 7-Cyano-7-carbaguanine + 2 NADPH + 2 H+ (R07605, EC 1.7.1.13). Catalysed by 7-cyano-7-deazaguanine reductase: queF (Thiowin_04436).

## Further reactions
- GTP => 2,5-Diamino-6-(5-phospho-D-ribosylamino)pyrimidin-4(3H)-one. GTP + 4 H2O <=> Formate + 2,5-Diamino-6-(5-phospho-D-ribosylamino)pyrimidin-4(3H)-one + 2 Orthophosphate (R00425, EC 3.5.4.25). Catalysed by 3,4-dihydroxy 2-butanone 4-phosphate synthase / GTP cyclohydrolase II: ribBA (Thiowin_00008).
- GTP => (8S)-3',8-Cyclo-7,8-dihydroguanosine 5'-triphosphate. GTP + S-Adenosyl-L-methionine + Reduced acceptor <=> (8S)-3',8-Cyclo-7,8-dihydroguanosine 5'-triphosphate + 5'-Deoxyadenosine + L-Methionine + Acceptor (R09394, EC 4.1.99.22). Catalysed by GTP 3',8-cyclase: moaA (Thiowin_01986).
- (8S)-3',8-Cyclo-7,8-dihydroguanosine 5'-triphosphate => Precursor Z. (8S)-3',8-Cyclo-7,8-dihydroguanosine 5'-triphosphate + H2O <=> Precursor Z + Diphosphate (R11372, EC 4.6.1.17). Catalysed by cyclic pyranopterin monophosphate synthase: moaC (Thiowin_00348).
- 7,8-Dihydroneopterin => 7,8-Dihydroxanthopterin. 7,8-Dihydroneopterin + Oxygen <=> 7,8-Dihydroxanthopterin + Formate + Glycolaldehyde (R11037, EC 1.13.11.81). Catalysed by 7,8-dihydroneopterin aldolase/epimerase/oxygenase: folB.
- 7,8-Dihydroneopterin <=> 7,8-Dihydromonapterin (R11073, EC 5.1.99.8). Catalysed by 7,8-dihydroneopterin aldolase/epimerase/oxygenase: folB.
- 4-(beta-D-Ribofuranosyl)aniline 5'-phosphate + 6-Hydroxymethyl-7,8-dihydropterin diphosphate => N-[(7,8-Dihydropterin-6-yl)methyl]-4-(beta-D-ribofuranosyl)aniline 5'-phosphate. 6-Hydroxymethyl-7,8-dihydropterin diphosphate + 4-(beta-D-Ribofuranosyl)aniline 5'-phosphate <=> N-[(7,8-Dihydropterin-6-yl)methyl]-4-(beta-D-ribofuranosyl)aniline 5'-phosphate + Diphosphate (R10339, EC 2.5.1.105). Catalysed by 7,8-dihydropterin-6-yl-methyl-4-(beta-D-ribofuranosyl)aminobenzene 5'-phosphate synthase: Thiowin_00687.
- Dihydrofolate <=> Folate. Dihydrofolate + NAD+ <=> Folate + NADH + H+ (R02235, EC 1.5.1.3). Catalysed by dihydrofolate reductase: dhfrIII.
- Folate => Tetrahydrofolate. Tetrahydrofolate + 2 NAD+ <=> Folate + 2 NADH + 2 H+ (R00937, EC 1.5.1.3). Catalysed by dihydrofolate reductase: dhfrIII.
- Tetrahydrofolate <=> THF-L-glutamate. ATP + Tetrahydrofolate + L-Glutamate <=> ADP + Orthophosphate + THF-L-glutamate (R00942, EC 6.3.2.17). Catalysed by dihydrofolate synthase / folylpolyglutamate synthase: folC.
- Folate => Tetrahydrofolate. Tetrahydrofolate + 2 NADP+ <=> Folate + 2 NADPH + 2 H+ (R00940, EC 1.5.1.3). Catalysed by dihydrofolate reductase: dhfrIII.
- Dihydrofolate <=> Folate. Dihydrofolate + NADP+ <=> Folate + NADPH + H+ (R02236, EC 1.5.1.3). Catalysed by dihydrofolate reductase: dhfrIII.
- 4a-Hydroxytetrahydrobiopterin => Dihydrobiopterin. 4a-Hydroxytetrahydrobiopterin <=> Dihydrobiopterin + H2O (R04734, EC 4.2.1.96). Catalysed by 4a-hydroxytetrahydrobiopterin dehydratase: Thiowin_03452.
- 7,8-Dihydrobiopterin => Tetrahydrobiopterin. Tetrahydrobiopterin + NADP+ <=> 7,8-Dihydrobiopterin + NADPH + H+ (R11765, EC 1.5.1.3, 1.5.1.33). Catalysed by dihydrofolate reductase: dhfrIII; pteridine reductase: fabG_4 (Thiowin_03694).
- Chorismate => 4-Amino-4-deoxychorismate. Chorismate + L-Glutamine <=> 4-Amino-4-deoxychorismate + L-Glutamate (R01716, EC 2.6.1.85). Catalysed by para-aminobenzoate synthetase / 4-amino-4-deoxychorismate lyase: pabB (Thiowin_00053).
- 4-Amino-4-deoxychorismate => 4-Aminobenzoate. 4-Amino-4-deoxychorismate <=> 4-Aminobenzoate + Pyruvate (R05553, EC 4.1.3.38). Catalysed by para-aminobenzoate synthetase / 4-amino-4-deoxychorismate lyase: pabB.
- Biopterin => Tetrahydrobiopterin. Tetrahydrobiopterin + 2 NADP+ <=> Biopterin + 2 NADPH + 2 H+ (R01812, EC 1.5.1.33). Catalysed by pteridine reductase: fabG_4.
- Biopterin => 7,8-Dihydrobiopterin. 7,8-Dihydrobiopterin + NADP+ <=> Biopterin + NADPH + H+ (R12644, EC 1.5.1.33). Catalysed by pteridine reductase: fabG_4.
- THF-polyglutamate <=> THF-polyglutamate. ATP + THF-polyglutamate(n) + L-Glutamate <=> ADP + Orthophosphate + THF-polyglutamate(n+1) (R04241, EC 6.3.2.17). Catalysed by dihydrofolate synthase / folylpolyglutamate synthase: folC.

## Other genes on the map
- [EC:3.1.3.1]

## Modules complete in this genome
- Tetrahydrofolate biosynthesis, GTP => THF (M00126)
- Molybdenum cofactor biosynthesis, GTP => molybdenum cofactor (M00880)
